IMP biosynthesis via salvage pathway in Aerococcus viridans

Class: Purine metabolism. Proteins placed by automatic annotation (unreviewed entries).

Sub-pathway: IMP from hypoxanthine
Step 1 of 1: hypoxanthine phosphoribosyltransferase (EC 2.4.2.8). Genes: hpt (CJ191_00795, A0A2N6UGF0)
  GMP + diphosphate = guanine + 5-phospho-alpha-D-ribose 1-diphosphate [RHEA:25424]
  IMP + diphosphate = hypoxanthine + 5-phospho-alpha-D-ribose 1-diphosphate [RHEA:17973]
